Organism: Litorilituus sediminis. Proteins placed by automatic annotation (unreviewed entries).

Sub-pathway: CTP from cytidine
Step 1 of 3: uridine/cytidine kinase (EC 2.7.1.48). Genes: EMK97_04280 (A0A4P6P7X6)
  cytidine + ATP = CMP + ADP + H(+) [RHEA:24674]
  uridine + ATP = UMP + ADP + H(+) [RHEA:16825]

Pathway: CTP biosynthesis via salvage pathway (pyrimidine metabolism) in Litorilituus sediminis.
